# Phenylalanine metabolism - Tenacibaculum finnmarkense
KEGG pathway tfi00360
Organism: Tenacibaculum finnmarkense (Prokaryotes > Bacteria > Bacteroidota > Tenacibaculum)
Derived from the reference map by orthology, which does not show that the pathway is active here.
Only part of this genome's gene assignments is listed here.
Class: Metabolism > Amino acid metabolism

## Reactions
- (3S)-3-Hydroxyadipyl-CoA => 3-Oxoadipyl-CoA. (3S)-3-Hydroxyadipyl-CoA + NAD+ <=> 3-Oxoadipyl-CoA + NADH + H+ (R06941, EC 1.1.1.157). Catalysed by 3-hydroxybutyryl-CoA dehydrogenase: PJJ26_05915.
- Phenylpyruvate <=> L-Phenylalanine. L-Phenylalanine + 2-Oxoglutarate <=> Phenylpyruvate + L-Glutamate (R00694, EC 2.6.1.1, 2.6.1.9). Catalysed by aspartate aminotransferase: PJJ26_06920, PJJ26_12915; histidinol-phosphate aminotransferase: hisC (PJJ26_07515).
- D-Phenylalanine => Phenylpyruvate. D-Phenylalanine + H2O + Quinone <=> Phenylpyruvate + Ammonia + Hydroquinone (R01374, EC 1.4.5.1). Catalysed by D-amino-acid dehydrogenase: PJJ26_02635.
- Phenylpyruvate => 2-Hydroxyphenylacetate. Phenylpyruvate + Oxygen <=> 2-Hydroxyphenylacetate + CO2 (R01372, EC 1.13.11.27). Catalysed by 4-hydroxyphenylpyruvate dioxygenase: hppD (PJJ26_01300).
- L-Phenylalanine => L-Tyrosine. Tetrahydrobiopterin + L-Phenylalanine + Oxygen <=> Dihydrobiopterin + L-Tyrosine + H2O (R01795, EC 1.14.16.1). Catalysed by phenylalanine-4-hydroxylase: PJJ26_02365.
